A KEGG organism pathway
Organism: Thermus antranikianii (Prokaryotes > Bacteria > Deinococcota > Thermus)
Projected from a reference pathway through KEGG orthologs, so not all of it need apply to this organism.

Reactions
- 1D-myo-Inositol 3-phosphate => myo-Inositol. 1D-myo-Inositol 3-phosphate + H2O <=> myo-Inositol + Orthophosphate (R01187, EC 3.1.3.25). Catalysed by myo-inositol-1(or 4)-monophosphatase: KNN15_02350.
- Inositol 1-phosphate => myo-Inositol. Inositol 1-phosphate + H2O <=> myo-Inositol + Orthophosphate (R01185, EC 3.1.3.25). Catalysed by myo-inositol-1(or 4)-monophosphatase: KNN15_02350.
- 3-Oxopropanoate => Acetyl-CoA. 3-Oxopropanoate + CoA + NAD+ <=> Acetyl-CoA + CO2 + NADH + H+ (R00705, EC 1.2.1.18, 1.2.1.27). Catalysed by malonate-semialdehyde dehydrogenase (acetylating) / methylmalonate-semialdehyde dehydrogenase: KNN15_09500.
- 3-Oxopropanoate => Acetyl-CoA. 3-Oxopropanoate + CoA + NADP+ <=> Acetyl-CoA + CO2 + NADPH + H+ (R00706, EC 1.2.1.18). Catalysed by malonate-semialdehyde dehydrogenase (acetylating) / methylmalonate-semialdehyde dehydrogenase: KNN15_09500.
- Glycerone phosphate => D-Glyceraldehyde 3-phosphate. D-Glyceraldehyde 3-phosphate <=> Glycerone phosphate (R01015, EC 5.3.1.1). Catalysed by triosephosphate isomerase (TIM): tpiA (KNN15_11585).
- myo-Inositol 4-phosphate => myo-Inositol. myo-Inositol 4-phosphate + H2O <=> myo-Inositol + Orthophosphate (R01186, EC 3.1.3.25). Catalysed by myo-inositol-1(or 4)-monophosphatase: KNN15_02350.

This pathway is Inositol phosphate metabolism - Thermus antranikianii.
KEGG pathway tant00562
Class: Metabolism > Carbohydrate metabolism
